L-methionine biosynthesis via salvage pathway in Arabidopsis thaliana

Class: Amino-acid biosynthesis. Proteins placed by automatic annotation (unreviewed entries).

Sub-pathway: L-methionine from S-methyl-5-thio-alpha-D-ribose 1-phosphate
Step 1 of 6: S-methyl-5-thioribose-1-phosphate isomerase (EC 5.3.1.23). Genes: MTI1 (At2g05830, A8MRP9)
  5-(methylsulfanyl)-alpha-D-ribose 1-phosphate = 5-(methylsulfanyl)-D-ribulose 1-phosphate [RHEA:19989]
Step 2 of 6: methylthioribulose 1-phosphate dehydratase (EC 4.2.1.109). Genes: DEP1 (At5g53850, F4JYQ5)
  5-(methylsulfanyl)-D-ribulose 1-phosphate = 5-methylsulfanyl-2,3-dioxopentyl phosphate + H2O [RHEA:15549]
Step 3 of 6: acireductone synthase (EC 3.1.3.77); methylthioribulose 1-phosphate dehydratase (EC 4.2.1.109). Genes: DEP1 (At5g53850, A0A1P8BAY5)
  5-methylsulfanyl-2,3-dioxopentyl phosphate + H2O = 1,2-dihydroxy-5-(methylsulfanyl)pent-1-en-3-one + phosphate [RHEA:21700]
  5-(methylsulfanyl)-D-ribulose 1-phosphate = 5-methylsulfanyl-2,3-dioxopentyl phosphate + H2O [RHEA:15549]
Step 5 of 6: acireductone dioxygenase (Ni(2+)-requiring) (EC 1.13.11.53); acireductone dioxygenase (Fe(2+)-requiring) (EC 1.13.11.54). Genes: ARD3 (At2g26400, A0A1P8AZM1), ARD1 (At4g14716, A0A1P8B4W3)
  1,2-dihydroxy-5-(methylsulfanyl)pent-1-en-3-one + O2 = 3-(methylsulfanyl)propanoate + CO + formate + 2 H(+) [RHEA:14161]
  1,2-dihydroxy-5-(methylsulfanyl)pent-1-en-3-one + O2 = 4-methylsulfanyl-2-oxobutanoate + formate + 2 H(+) [RHEA:24504]
Step 5 of 6: acireductone dioxygenase (Fe(2+)-requiring) (EC 1.13.11.54); acireductone dioxygenase (Ni(2+)-requiring) (EC 1.13.11.53). Genes: ATARD2 (At4g14710, B3H6E4), At4g14716 (Q0WSS4), ARD3 (At2g26400, A0A1P8AZL0)
  1,2-dihydroxy-5-(methylsulfanyl)pent-1-en-3-one + O2 = 4-methylsulfanyl-2-oxobutanoate + formate + 2 H(+) [RHEA:24504]
  1,2-dihydroxy-5-(methylsulfanyl)pent-1-en-3-one + O2 = 3-(methylsulfanyl)propanoate + CO + formate + 2 H(+) [RHEA:14161]
